Organism: Gluconacetobacter johannae. Proteins placed by automatic annotation (unreviewed entries).

Sub-pathway: phosphatidate from CDP-diacylglycerol
Step 1 of 1: CDP-diacylglycerol diphosphatase (EC 3.6.1.26). Genes: HLH21_01465 (A0A7W4J4R6)
  a CDP-1,2-diacyl-sn-glycerol + H2O = a 1,2-diacyl-sn-glycero-3-phosphate + CMP + 2 H(+) [RHEA:15221]

Pathway: CDP-diacylglycerol degradation (phospholipid metabolism) in Gluconacetobacter johannae.
